23S rRNA modification in Candidatus Filomicrobium marinum strain Y

Genome GCF_000981545.1 (Alphaproteobacteria); 6 of 12 orthologous groups present.

- RlmE, 23S rRNA U2552 (ribose-2'-O)-methylase RlmE/FtsJ (COG0293; EC 2.1.1.166): YBN1229_RS10260 (WP_076605312.1, 248 aa)
  uridine(2552) in 23S rRNA + S-adenosyl-L-methionine = 2'-O-methyluridine(2552) in 23S rRNA + S-adenosyl-L-homocysteine + H(+)
- RlmH, 23S rRNA pseudoU1915 N3-methylase RlmH (COG1576; EC 2.1.1.177): YBN1229_RS06315 (WP_046477416.1, 160 aa)
  pseudouridine(1915) in 23S rRNA + S-adenosyl-L-methionine = N(3)-methylpseudouridine(1915) in 23S rRNA + S-adenosyl-L-homocysteine + H(+)
- RlmJ, 23S rRNA A2030 N6-methylase RlmJ (COG2961; EC 2.1.1.266): YBN1229_RS00210 (WP_046475219.1, 284 aa)
  adenosine(2030) in 23S rRNA + S-adenosyl-L-methionine = N(6)-methyladenosine(2030) in 23S rRNA + S-adenosyl-L-homocysteine + H(+)
- RlmK, 23S rRNA G2069 N7-methylase RlmK or C1962 C5-methylase RlmI (COG1092; EC 2.1.1.264): YBN1229_RS00150 (WP_046475191.1, 305 aa)
  guanosine(2069) in 23S rRNA + S-adenosyl-L-methionine = N(2)-methylguanosine(2069) in 23S rRNA + S-adenosyl-L-homocysteine + H(+)
- RlmN, 23S rRNA A2503 and tRNA A37 adenine C2-methylase RlmN (COG0820; EC 2.1.1.192): YBN1229_RS04115 (WP_046476910.1, 411 aa)
  (1) adenosine(2503) in 23S rRNA + 2 reduced [2Fe-2S]-[ferredoxin] + 2 S-adenosyl-L-methionine = 2-methyladenosine(2503) in 23S rRNA + 5'-deoxyadenosine + L-methionine + 2 oxidized [2Fe-2S]-[ferredoxin] + S-adenosyl-L-homocysteine. (2) adenosine(37) in tRNA + 2 reduced [2Fe-2S]-[ferredoxin] + 2 S-adenosyl-L-methionine = 2-methyladenosine(37) in tRNA + 5'-deoxyadenosine + L-methionine + 2 oxidized [2Fe-2S]-[ferredoxin] + S-adenosyl-L-homocysteine
- RluA, 23S rRNA- or tRNA-specific pseudouridine synthase RluA (COG0564; EC 5.4.99.28;EC 5.4.99.29): YBN1229_RS00335 (WP_046479738.1, 341 aa), YBN1229_RS02155 (WP_046476252.1, 328 aa)
  uridine(32) in tRNA = pseudouridine(32) in tRNA; uridine(746) in 23S rRNA = pseudouridine(746) in 23S rRNA
Not found in this genome: RlmF (COG3129), RlmL (COG0116), RlmM (COG2933), RlhA (COG0826), MrnC (COG1939), YhaM (COG3481)
